L-proline biosynthesis in Camellia sinensis

Class: Amino-acid biosynthesis. Proteins placed by automatic annotation (unreviewed entries).

Sub-pathway: L-glutamate 5-semialdehyde from L-glutamate
Step 2 of 2: glutamate-5-semialdehyde dehydrogenase (EC 1.2.1.41); glutamate 5-kinase (EC 2.7.2.11). Genes: HYC85_022073 (A0A7J7GN69), HYC85_000628 (A0A7J7I3A7)
  L-glutamate 5-semialdehyde + phosphate + NADP(+) = L-glutamyl 5-phosphate + NADPH + H(+) [RHEA:19541]
  L-glutamate + ATP = L-glutamyl 5-phosphate + ADP [RHEA:14877]

Sub-pathway: L-glutamate 5-semialdehyde from L-ornithine
Step 1 of 1: ornithine aminotransferase (EC 2.6.1.13). Genes: delta-OAT (A0A068B2Q7)
  a 2-oxocarboxylate + L-ornithine = L-glutamate 5-semialdehyde + an L-alpha-amino acid [RHEA:13877]

Sub-pathway: L-proline from L-glutamate 5-semialdehyde
Step 1 of 1: pyrroline-5-carboxylate reductase (EC 1.5.1.2). Genes: HYC85_025609 (A0A7J7GBI2)
  L-proline + NAD(+) = (S)-1-pyrroline-5-carboxylate + NADH + 2 H(+) [RHEA:14105]
  L-proline + NADP(+) = (S)-1-pyrroline-5-carboxylate + NADPH + 2 H(+) [RHEA:14109]
Step 1 of 1: pyrroline-5-carboxylate reductase (EC 1.5.1.2). Genes: P5CR (A0A1S6LXZ6)
  L-proline + NADP(+) = (S)-1-pyrroline-5-carboxylate + NADPH + 2 H(+) [RHEA:14109]
  L-proline + NAD(+) = (S)-1-pyrroline-5-carboxylate + NADH + 2 H(+) [RHEA:14105]
